L-proline biosynthesis in Cocleimonas flava

Class: Amino-acid biosynthesis. Proteins placed by automatic annotation (unreviewed entries).

Sub-pathway: L-glutamate 5-semialdehyde from L-glutamate
Step 1 of 2: glutamate 5-kinase (EC 2.7.2.11). Genes: proB (EV695_0837, A0A4R1F3X4)
  L-glutamate + ATP = L-glutamyl 5-phosphate + ADP [RHEA:14877]
Step 2 of 2: glutamate-5-semialdehyde dehydrogenase (EC 1.2.1.41). Genes: proA (EV695_1435, A0A4V2P8T3)
  L-glutamate 5-semialdehyde + phosphate + NADP(+) = L-glutamyl 5-phosphate + NADPH + H(+) [RHEA:19541]

Sub-pathway: L-proline from L-glutamate 5-semialdehyde
Step 1 of 1: pyrroline-5-carboxylate reductase (EC 1.5.1.2). Genes: proC (EV695_1154, A0A4R1FEI8)
  L-proline + NAD(+) = (S)-1-pyrroline-5-carboxylate + NADH + 2 H(+) [RHEA:14105]
  L-proline + NADP(+) = (S)-1-pyrroline-5-carboxylate + NADPH + 2 H(+) [RHEA:14109]
